DUMP biosynthesis in Artemisia annua

Class: Pyrimidine metabolism. Proteins placed by automatic annotation (unreviewed entries).

Sub-pathway: dUMP from dCTP (dUTP route)
Step 2 of 2: dUTP diphosphatase (EC 3.6.1.23). Genes: CTI12_AA429720 (A0A2U1M1P4)
  dUTP + H2O = dUMP + diphosphate + H(+) [RHEA:10248]
